Organism: Shewanella loihica PV-4. Proteins placed by automatic annotation (unreviewed entries).

Sub-pathway: (R)-pantoate from 3-methyl-2-oxobutanoate
Step 2 of 2: 2-dehydropantoate 2-reductase (EC 1.1.1.169). Genes: Shew_2895 (A3QH13)
  (R)-pantoate + NADP(+) = 2-dehydropantoate + NADPH + H(+) [RHEA:16233]

Pathway: (R)-pantothenate biosynthesis (cofactor biosynthesis) in Shewanella loihica PV-4.
